A KEGG organism pathway
Organism: Staphylococcus ursi (Prokaryotes > Bacteria > Bacilli > Staphylococcus)
The steps and any description are KEGG's general ones. This genome's genes are matched to them by orthology.
Only part of this genome's gene assignments is listed here.

Genes:
- rpoB (GZH82_12560): DNA-directed RNA polymerase subunit beta [K03043; EC 2.7.7.6]
- rpoC (GZH82_12555): DNA-directed RNA polymerase subunit beta' [K03046; EC 2.7.7.6]

The pathway described above: RNA polymerase - Staphylococcus ursi
KEGG pathway surs03020
Class: Genetic Information Processing > Transcription
